# Secondary metabolism > terpenoids > mevalonate pathway > 3-hydroxy-3-methylglutaryl-CoA reductase

Organism: Triticum turgidum
Source: MapMan bin assignment (PLAZA 5.0)

Genes assigned to this bin (6):
TRITD6Av1G174910, TRITD5Av1G161020, TRITD7Av1G094340, TRITD7Bv1G066340, TRITD6Bv1G163200, TRITD5Bv1G152910

Identifier: 9.1.1.3
Parent bin: Secondary metabolism > terpenoids > mevalonate pathway
